A KEGG organism pathway
Organism: Pseudomonas tohonis (Prokaryotes > Bacteria > other Gammaproteobacteria > Pseudomonas)
The steps and any description are KEGG's general ones. This genome's genes are matched to them by orthology.

## Reaction sequence 1
1) Acetyl-[acyl-carrier protein] + Malonyl-[acyl-carrier protein] => Acetoacetyl-[acp]. Acetyl-[acyl-carrier protein] + Malonyl-[acyl-carrier protein] <=> Acetoacetyl-[acp] + CO2 + Acyl-carrier protein (R04355, EC 2.3.1.179, 2.3.1.41). Catalysed by 3-oxoacyl-[acyl-carrier-protein] synthase I: fabB (TUM18999_22800), TUM18999_29920, TUM18999_55970; 3-oxoacyl-[acyl-carrier-protein] synthase II: TUM18999_18540, fabF2 (TUM18999_38290), TUM18999_56000.
2) Acetoacetyl-[acp] <=> (3R)-3-Hydroxybutanoyl-[acyl-carrier protein]. (3R)-3-Hydroxybutanoyl-[acyl-carrier protein] + NADP+ <=> Acetoacetyl-[acp] + NADPH + H+ (R04533, EC 1.1.1.100). Catalysed by 3-oxoacyl-[acyl-carrier protein] reductase: speA_1 (TUM18999_13630), fabG_2 (TUM18999_18520), TUM18999_25580, TUM18999_28650, TUM18999_33710, TUM18999_37720, TUM18999_53770, fabG_3 (TUM18999_55990), TUM18999_59970.
3) (3R)-3-Hydroxybutanoyl-[acyl-carrier protein] <=> But-2-enoyl-[acyl-carrier protein]. (3R)-3-Hydroxybutanoyl-[acyl-carrier protein] <=> But-2-enoyl-[acyl-carrier protein] + H2O (R04428, EC 4.2.1.59). Catalysed by 3-hydroxyacyl-[acyl-carrier protein] dehydratase / trans-2-decenoyl-[acyl-carrier protein] isomerase: fabA (TUM18999_22810); 3-hydroxyacyl-[acyl-carrier-protein] dehydratase: fabZ (TUM18999_46160).
4) But-2-enoyl-[acyl-carrier protein] <=> Butyryl-[acp]. Butyryl-[acp] + NAD+ <=> But-2-enoyl-[acyl-carrier protein] + NADH + H+ (R04429, EC 1.3.1.9). Catalysed by enoyl-[acyl-carrier protein] reductase I: TUM18999_20280. Alternatively: Butyryl-[acp] + NADP+ <=> But-2-enoyl-[acyl-carrier protein] + NADPH + H+ (R04430, EC 1.3.1.10). Catalysed by enoyl-[acyl-carrier protein] reductase I: TUM18999_20280.
5) Butyryl-[acp] + Malonyl-[acyl-carrier protein] => 3-Oxohexanoyl-[acp]. Butyryl-[acp] + Malonyl-[acyl-carrier protein] <=> 3-Oxohexanoyl-[acp] + CO2 + Acyl-carrier protein (R04952, EC 2.3.1.179, 2.3.1.41). Catalysed by 3-oxoacyl-[acyl-carrier-protein] synthase I: fabB, TUM18999_29920, TUM18999_55970; 3-oxoacyl-[acyl-carrier-protein] synthase II: TUM18999_18540, fabF2, TUM18999_56000.
6) 3-Oxohexanoyl-[acp] <=> (3R)-3-Hydroxyhexanoyl-[acyl-carrier protein]. (3R)-3-Hydroxyhexanoyl-[acyl-carrier protein] + NADP+ <=> 3-Oxohexanoyl-[acp] + NADPH + H+ (R04953, EC 1.1.1.100). Catalysed by 3-oxoacyl-[acyl-carrier protein] reductase: speA_1, fabG_2, TUM18999_25580, TUM18999_28650, TUM18999_33710, TUM18999_37720, TUM18999_53770, fabG_3, TUM18999_59970.
7) (3R)-3-Hydroxyhexanoyl-[acyl-carrier protein] <=> trans-Hex-2-enoyl-[acp]. (3R)-3-Hydroxyhexanoyl-[acyl-carrier protein] <=> trans-Hex-2-enoyl-[acp] + H2O (R04954, EC 4.2.1.59). Catalysed by 3-hydroxyacyl-[acyl-carrier protein] dehydratase / trans-2-decenoyl-[acyl-carrier protein] isomerase: fabA; 3-hydroxyacyl-[acyl-carrier-protein] dehydratase: fabZ.
8) trans-Hex-2-enoyl-[acp] <=> Hexanoyl-[acp]. Hexanoyl-[acp] + NAD+ <=> trans-Hex-2-enoyl-[acp] + NADH + H+ (R04955, EC 1.3.1.9). Catalysed by enoyl-[acyl-carrier protein] reductase I: TUM18999_20280. Alternatively: Hexanoyl-[acp] + NADP+ <=> trans-Hex-2-enoyl-[acp] + NADPH + H+ (R04956, EC 1.3.1.10). Catalysed by enoyl-[acyl-carrier protein] reductase I: TUM18999_20280.
9) Hexanoyl-[acp] + Malonyl-[acyl-carrier protein] => 3-Oxooctanoyl-[acp]. Hexanoyl-[acp] + Malonyl-[acyl-carrier protein] <=> 3-Oxooctanoyl-[acp] + CO2 + Acyl-carrier protein (R04957, EC 2.3.1.179, 2.3.1.41). Catalysed by 3-oxoacyl-[acyl-carrier-protein] synthase I: fabB, TUM18999_29920, TUM18999_55970; 3-oxoacyl-[acyl-carrier-protein] synthase II: TUM18999_18540, fabF2, TUM18999_56000.
10) 3-Oxooctanoyl-[acp] <=> (3R)-3-Hydroxyoctanoyl-[acyl-carrier protein]. (3R)-3-Hydroxyoctanoyl-[acyl-carrier protein] + NADP+ <=> 3-Oxooctanoyl-[acp] + NADPH + H+ (R04536, EC 1.1.1.100). Catalysed by 3-oxoacyl-[acyl-carrier protein] reductase: speA_1, fabG_2, TUM18999_25580, TUM18999_28650, TUM18999_33710, TUM18999_37720, TUM18999_53770, fabG_3, TUM18999_59970.
11) (3R)-3-Hydroxyoctanoyl-[acyl-carrier protein] <=> trans-Oct-2-enoyl-[acp]. (3R)-3-Hydroxyoctanoyl-[acyl-carrier protein] <=> trans-Oct-2-enoyl-[acp] + H2O (R04537, EC 4.2.1.59). Catalysed by 3-hydroxyacyl-[acyl-carrier protein] dehydratase / trans-2-decenoyl-[acyl-carrier protein] isomerase: fabA; 3-hydroxyacyl-[acyl-carrier-protein] dehydratase: fabZ.
12) trans-Oct-2-enoyl-[acp] <=> Octanoyl-[acp]. Octanoyl-[acp] + NAD+ <=> trans-Oct-2-enoyl-[acp] + NADH + H+ (R04958, EC 1.3.1.9). Catalysed by enoyl-[acyl-carrier protein] reductase I: TUM18999_20280. Alternatively: Octanoyl-[acp] + NADP+ <=> trans-Oct-2-enoyl-[acp] + NADPH + H+ (R04959, EC 1.3.1.10). Catalysed by enoyl-[acyl-carrier protein] reductase I: TUM18999_20280.
13) Octanoyl-[acp] + Malonyl-[acyl-carrier protein] => 3-Oxodecanoyl-[acp]. Octanoyl-[acp] + Malonyl-[acyl-carrier protein] <=> 3-Oxodecanoyl-[acp] + CO2 + Acyl-carrier protein (R04960, EC 2.3.1.179, 2.3.1.41). Catalysed by 3-oxoacyl-[acyl-carrier-protein] synthase I: fabB, TUM18999_29920, TUM18999_55970; 3-oxoacyl-[acyl-carrier-protein] synthase II: TUM18999_18540, fabF2, TUM18999_56000.
14) 3-Oxodecanoyl-[acp] <=> (3R)-3-Hydroxydecanoyl-[acyl-carrier protein]. (3R)-3-Hydroxydecanoyl-[acyl-carrier protein] + NADP+ <=> 3-Oxodecanoyl-[acp] + NADPH (R04534, EC 1.1.1.100). Catalysed by 3-oxoacyl-[acyl-carrier protein] reductase: speA_1, fabG_2, TUM18999_25580, TUM18999_28650, TUM18999_33710, TUM18999_37720, TUM18999_53770, fabG_3, TUM18999_59970.
15) (3R)-3-Hydroxydecanoyl-[acyl-carrier protein] <=> trans-Dec-2-enoyl-[acp]. (3R)-3-Hydroxydecanoyl-[acyl-carrier protein] <=> trans-Dec-2-enoyl-[acp] + H2O (R04535, EC 4.2.1.59). Catalysed by 3-hydroxyacyl-[acyl-carrier protein] dehydratase / trans-2-decenoyl-[acyl-carrier protein] isomerase: fabA; 3-hydroxyacyl-[acyl-carrier-protein] dehydratase: fabZ.
16) trans-Dec-2-enoyl-[acp] <=> Decanoyl-[acp]. Decanoyl-[acp] + NAD+ <=> trans-Dec-2-enoyl-[acp] + NADH + H+ (R04961, EC 1.3.1.9). Catalysed by enoyl-[acyl-carrier protein] reductase I: TUM18999_20280. Alternatively: Decanoyl-[acp] + NADP+ <=> trans-Dec-2-enoyl-[acp] + NADPH + H+ (R04962, EC 1.3.1.10). Catalysed by enoyl-[acyl-carrier protein] reductase I: TUM18999_20280.
17) Decanoyl-[acp] + Malonyl-[acyl-carrier protein] => 3-Oxododecanoyl-[acp]. Decanoyl-[acp] + Malonyl-[acyl-carrier protein] <=> 3-Oxododecanoyl-[acp] + CO2 + Acyl-carrier protein (R04963, EC 2.3.1.179, 2.3.1.41). Catalysed by 3-oxoacyl-[acyl-carrier-protein] synthase I: fabB, TUM18999_29920, TUM18999_55970; 3-oxoacyl-[acyl-carrier-protein] synthase II: TUM18999_18540, fabF2, TUM18999_56000.
18) 3-Oxododecanoyl-[acp] <=> (3R)-3-Hydroxydodecanoyl-[acyl-carrier protein]. (3R)-3-Hydroxydodecanoyl-[acyl-carrier protein] + NADP+ <=> 3-Oxododecanoyl-[acp] + NADPH + H+ (R04964, EC 1.1.1.100). Catalysed by 3-oxoacyl-[acyl-carrier protein] reductase: speA_1, fabG_2, TUM18999_25580, TUM18999_28650, TUM18999_33710, TUM18999_37720, TUM18999_53770, fabG_3, TUM18999_59970.
19) (3R)-3-Hydroxydodecanoyl-[acyl-carrier protein] <=> trans-Dodec-2-enoyl-[acp]. (3R)-3-Hydroxydodecanoyl-[acyl-carrier protein] <=> trans-Dodec-2-enoyl-[acp] + H2O (R04965, EC 4.2.1.59). Catalysed by 3-hydroxyacyl-[acyl-carrier protein] dehydratase / trans-2-decenoyl-[acyl-carrier protein] isomerase: fabA; 3-hydroxyacyl-[acyl-carrier-protein] dehydratase: fabZ.
20) trans-Dodec-2-enoyl-[acp] <=> Dodecanoyl-[acyl-carrier protein]. Dodecanoyl-[acyl-carrier protein] + NAD+ <=> trans-Dodec-2-enoyl-[acp] + NADH + H+ (R04724, EC 1.3.1.9). Catalysed by enoyl-[acyl-carrier protein] reductase I: TUM18999_20280. Alternatively: Dodecanoyl-[acyl-carrier protein] + NADP+ <=> trans-Dodec-2-enoyl-[acp] + NADPH + H+ (R04725, EC 1.3.1.10). Catalysed by enoyl-[acyl-carrier protein] reductase I: TUM18999_20280.
21) Dodecanoyl-[acyl-carrier protein] + Malonyl-[acyl-carrier protein] => 3-Oxotetradecanoyl-[acp]. Dodecanoyl-[acyl-carrier protein] + Malonyl-[acyl-carrier protein] <=> 3-Oxotetradecanoyl-[acp] + CO2 + Acyl-carrier protein (R04726, EC 2.3.1.179, 2.3.1.41). Catalysed by 3-oxoacyl-[acyl-carrier-protein] synthase I: fabB, TUM18999_29920, TUM18999_55970; 3-oxoacyl-[acyl-carrier-protein] synthase II: TUM18999_18540, fabF2, TUM18999_56000.
22) 3-Oxotetradecanoyl-[acp] <=> (3R)-3-Hydroxytetradecanoyl-[acyl-carrier protein]. (3R)-3-Hydroxytetradecanoyl-[acyl-carrier protein] + NADP+ <=> 3-Oxotetradecanoyl-[acp] + NADPH + H+ (R04566, EC 1.1.1.100). Catalysed by 3-oxoacyl-[acyl-carrier protein] reductase: speA_1, fabG_2, TUM18999_25580, TUM18999_28650, TUM18999_33710, TUM18999_37720, TUM18999_53770, fabG_3, TUM18999_59970.
23) (3R)-3-Hydroxytetradecanoyl-[acyl-carrier protein] <=> trans-Tetradec-2-enoyl-[acp]. (3R)-3-Hydroxytetradecanoyl-[acyl-carrier protein] <=> trans-Tetradec-2-enoyl-[acp] + H2O (R04568, EC 4.2.1.59). Catalysed by 3-hydroxyacyl-[acyl-carrier protein] dehydratase / trans-2-decenoyl-[acyl-carrier protein] isomerase: fabA; 3-hydroxyacyl-[acyl-carrier-protein] dehydratase: fabZ.
24) trans-Tetradec-2-enoyl-[acp] <=> Tetradecanoyl-[acp]. Tetradecanoyl-[acp] + NAD+ <=> trans-Tetradec-2-enoyl-[acp] + NADH + H+ (R04966, EC 1.3.1.9). Catalysed by enoyl-[acyl-carrier protein] reductase I: TUM18999_20280. Alternatively: Tetradecanoyl-[acp] + NADP+ <=> trans-Tetradec-2-enoyl-[acp] + NADPH + H+ (R04967, EC 1.3.1.10). Catalysed by enoyl-[acyl-carrier protein] reductase I: TUM18999_20280.
25) Tetradecanoyl-[acp] + Malonyl-[acyl-carrier protein] => 3-Oxohexadecanoyl-[acp]. Tetradecanoyl-[acp] + Malonyl-[acyl-carrier protein] <=> 3-Oxohexadecanoyl-[acp] + CO2 + Acyl-carrier protein (R04968, EC 2.3.1.179, 2.3.1.41). Catalysed by 3-oxoacyl-[acyl-carrier-protein] synthase I: fabB, TUM18999_29920, TUM18999_55970; 3-oxoacyl-[acyl-carrier-protein] synthase II: TUM18999_18540, fabF2, TUM18999_56000.
26) 3-Oxohexadecanoyl-[acp] <=> (3R)-3-Hydroxypalmitoyl-[acyl-carrier protein]. (3R)-3-Hydroxypalmitoyl-[acyl-carrier protein] + NADP+ <=> 3-Oxohexadecanoyl-[acp] + NADPH + H+ (R04543, EC 1.1.1.100). Catalysed by 3-oxoacyl-[acyl-carrier protein] reductase: speA_1, fabG_2, TUM18999_25580, TUM18999_28650, TUM18999_33710, TUM18999_37720, TUM18999_53770, fabG_3, TUM18999_59970.
27) (3R)-3-Hydroxypalmitoyl-[acyl-carrier protein] <=> trans-Hexadec-2-enoyl-[acp]. (3R)-3-Hydroxypalmitoyl-[acyl-carrier protein] <=> trans-Hexadec-2-enoyl-[acp] + H2O (R04544, EC 4.2.1.59). Catalysed by 3-hydroxyacyl-[acyl-carrier protein] dehydratase / trans-2-decenoyl-[acyl-carrier protein] isomerase: fabA; 3-hydroxyacyl-[acyl-carrier-protein] dehydratase: fabZ.
28) trans-Hexadec-2-enoyl-[acp] <=> Hexadecanoyl-[acp]. Hexadecanoyl-[acp] + NAD+ <=> trans-Hexadec-2-enoyl-[acp] + NADH + H+ (R04969, EC 1.3.1.9). Catalysed by enoyl-[acyl-carrier protein] reductase I: TUM18999_20280. Alternatively: Hexadecanoyl-[acp] + NADP+ <=> trans-Hexadec-2-enoyl-[acp] + NADPH + H+ (R04970, EC 1.3.1.10). Catalysed by enoyl-[acyl-carrier protein] reductase I: TUM18999_20280.

## Reaction sequence 2 (genes listed for only part of it)
1) Acetyl-CoA <=> Malonyl-CoA. ATP + Acetyl-CoA + HCO3- <=> ADP + Orthophosphate + Malonyl-CoA (R00742, EC 6.4.1.2). Catalysed by acetyl-CoA carboxylase, biotin carboxylase subunit: accC (TUM18999_54110); acetyl-CoA carboxylase carboxyl transferase subunit alpha: accA (TUM18999_46110); acetyl-CoA carboxylase carboxyl transferase subunit beta: accD (TUM18999_17120); acetyl-CoA carboxylase biotin carboxyl carrier protein: accB (TUM18999_54100).
2) Malonyl-CoA => Malonyl-[acyl-carrier protein]. Malonyl-CoA + Acyl-carrier protein <=> CoA + Malonyl-[acyl-carrier protein] (R01626, EC 2.3.1.39). Catalysed by [acyl-carrier-protein] S-malonyltransferase: fabD (TUM18999_18510).
3) From the substrate of step 1: Acetyl-CoA => Acetyl-[acyl-carrier protein]. Reaction R01624. No gene is listed for this step.
4) Acetyl-[acyl-carrier protein] + Malonyl-[acyl-carrier protein] => Acetoacetyl-[acp]. Reaction R04355 (fabB, TUM18999_29920, TUM18999_55970, TUM18999_18540, fabF2, TUM18999_56000), as in step 1 of reaction sequence 1.
  Alternative to steps 3-4: Acetyl-CoA + Malonyl-[acyl-carrier protein] => Acetoacetyl-[acp]. Acetyl-CoA + Malonyl-[acyl-carrier protein] <=> Acetoacetyl-[acp] + CoA + CO2 (R10707, EC 2.3.1.180). Catalysed by acetoacetyl-[acyl-carrier protein] synthase: fabY (TUM18999_57960).

## Further reactions
  Hexadecanoic acid => Palmitoyl-CoA. ATP + Hexadecanoic acid + CoA <=> AMP + Palmitoyl-CoA + Diphosphate (R01280, EC 6.2.1.3). Catalysed by long-chain-fatty-acid---CoA ligase: fadD2 (TUM18999_15270), fadD1 (TUM18999_15280), TUM18999_22870, fadD (TUM18999_27870), TUM18999_47210, TUM18999_41630.
  Acyl-[acyl-carrier protein] + Malonyl-[acyl-carrier protein] => 3-Oxoacyl-[acyl-carrier protein]. Acyl-[acyl-carrier protein] + Malonyl-[acyl-carrier protein] <=> 3-Oxoacyl-[acyl-carrier protein] + CO2 + Acyl-carrier protein (R02768, EC 2.3.1.179, 2.3.1.41). Catalysed by 3-oxoacyl-[acyl-carrier-protein] synthase I: fabB, TUM18999_29920, TUM18999_55970; 3-oxoacyl-[acyl-carrier-protein] synthase II: TUM18999_18540, fabF2, TUM18999_56000.
  3-Oxoacyl-[acyl-carrier protein] <=> (3R)-3-Hydroxyacyl-[acyl-carrier protein]. (3R)-3-Hydroxyacyl-[acyl-carrier protein] + NADP+ <=> 3-Oxoacyl-[acyl-carrier protein] + NADPH + H+ (R02767, EC 1.1.1.100). Catalysed by 3-oxoacyl-[acyl-carrier protein] reductase: speA_1, fabG_2, TUM18999_25580, TUM18999_28650, TUM18999_33710, TUM18999_37720, TUM18999_53770, fabG_3, TUM18999_59970.
  (3R)-3-Hydroxyacyl-[acyl-carrier protein] <=> trans-2,3-Dehydroacyl-[acyl-carrier protein]. (3R)-3-Hydroxyacyl-[acyl-carrier protein] <=> trans-2,3-Dehydroacyl-[acyl-carrier protein] + H2O (R10208, EC 4.2.1.59). Catalysed by 3-hydroxyacyl-[acyl-carrier protein] dehydratase / trans-2-decenoyl-[acyl-carrier protein] isomerase: fabA; 3-hydroxyacyl-[acyl-carrier-protein] dehydratase: fabZ.
  trans-2,3-Dehydroacyl-[acyl-carrier protein] <=> Acyl-[acyl-carrier protein]. Acyl-[acyl-carrier protein] + NAD+ <=> trans-2,3-Dehydroacyl-[acyl-carrier protein] + NADH + H+ (R01403, EC 1.3.1.9). Catalysed by enoyl-[acyl-carrier protein] reductase I: TUM18999_20280.
  trans-2,3-Dehydroacyl-[acyl-carrier protein] <=> Acyl-[acyl-carrier protein]. Acyl-[acyl-carrier protein] + NADP+ <=> trans-2,3-Dehydroacyl-[acyl-carrier protein] + NADPH + H+ (R01404, EC 1.3.1.10). Catalysed by enoyl-[acyl-carrier protein] reductase I: TUM18999_20280.
  Hexadecanoyl-[acp] + Malonyl-[acyl-carrier protein] => 3-Oxostearoyl-[acp]. Hexadecanoyl-[acp] + Malonyl-[acyl-carrier protein] <=> 3-Oxostearoyl-[acp] + Acyl-carrier protein + CO2 (R07762, EC 2.3.1.179, 2.3.1.41). Catalysed by 3-oxoacyl-[acyl-carrier-protein] synthase I: fabB, TUM18999_29920, TUM18999_55970; 3-oxoacyl-[acyl-carrier-protein] synthase II: TUM18999_18540, fabF2, TUM18999_56000.
  3-Oxostearoyl-[acp] <=> (3R)-3-Hydroxyoctadecanoyl-[acyl-carrier protein]. 3-Oxostearoyl-[acp] + NADPH + H+ <=> (3R)-3-Hydroxyoctadecanoyl-[acyl-carrier protein] + NADP+ (R07763, EC 1.1.1.100). Catalysed by 3-oxoacyl-[acyl-carrier protein] reductase: speA_1, fabG_2, TUM18999_25580, TUM18999_28650, TUM18999_33710, TUM18999_37720, TUM18999_53770, fabG_3, TUM18999_59970.
  (3R)-3-Hydroxyoctadecanoyl-[acyl-carrier protein] <=> (2E)-Octadecenoyl-[acp]. (3R)-3-Hydroxyoctadecanoyl-[acyl-carrier protein] <=> (2E)-Octadecenoyl-[acp] + H2O (R07764, EC 2.3.1.-, 4.2.1.-). Catalysed by 3-hydroxyacyl-[acyl-carrier-protein] dehydratase: fabZ.
  (2E)-Octadecenoyl-[acp] <=> Octadecanoyl-[acyl-carrier protein]. (2E)-Octadecenoyl-[acp] + NADH + H+ <=> Octadecanoyl-[acyl-carrier protein] + NAD+ (R07765, EC 1.3.1.9). Catalysed by enoyl-[acyl-carrier protein] reductase I: TUM18999_20280.
  trans-Dec-2-enoyl-[acp] <=> cis-Dec-3-enoyl-[acp] (R07639, EC 5.3.3.14). Catalysed by 3-hydroxyacyl-[acyl-carrier protein] dehydratase / trans-2-decenoyl-[acyl-carrier protein] isomerase: fabA.
  Long-chain fatty acid => Long-chain acyl-CoA. ATP + Long-chain fatty acid + CoA <=> AMP + Diphosphate + Long-chain acyl-CoA (R00390, EC 6.2.1.3). Catalysed by long-chain-fatty-acid---CoA ligase: fadD2, fadD1, TUM18999_22870, fadD, TUM18999_47210, TUM18999_41630.

## Other genes on the map
  acpP1 (TUM18999_18530): acyl carrier protein 1 [K02078]
  TUM18999_55830: acyl carrier protein [K02078]
  TUM18999_55840: acyl carrier protein [K02078]

Name of this pathway: Fatty acid biosynthesis - Pseudomonas tohonis
KEGG pathway ptw00061
Class: Metabolism > Lipid metabolism

## Modules complete in this genome
  beta-Oxidation, acyl-CoA synthesis (M00086)
  Fatty acid biosynthesis, initiation (M00082)
  Fatty acid biosynthesis, elongation (M00083)
